MapMan bin: Nutrient uptake > nitrogen assimilation > ammonium assimilation > glutamate synthase activities > NADH-dependent glutamate synthase (NADH-GOGAT)
Species: Chenopodium quinoa
Database: MapMan bin assignment (PLAZA 5.0)
Identifier: 25.1.4.2.2
Parent bin: Nutrient uptake > nitrogen assimilation > ammonium assimilation > glutamate synthase activities

Genes assigned to this bin (2):
- AUR62019375
- LOC110728845 (glutamate synthase 1 [NADH], chloroplastic-like)
